Organism: Ruegeria marisrubri. Proteins placed by automatic annotation (unreviewed entries).

Sub-pathway: L-seryl-tRNA(Sec) from L-serine and tRNA(Sec)
Step 1 of 1: serine--tRNA ligase (EC 6.1.1.11). Genes: serS (AVO45_06595, A0A0X3TYE1)
  tRNA(Ser) + L-serine + ATP = L-seryl-tRNA(Ser) + AMP + diphosphate + H(+) [RHEA:12292]
  tRNA(Sec) + L-serine + ATP = L-seryl-tRNA(Sec) + AMP + diphosphate + H(+) [RHEA:42580]

Pathway: selenocysteinyl-tRNA(Sec) biosynthesis (aminoacyl-trna biosynthesis) in Ruegeria marisrubri.
